Glutathione metabolism in Bacillus simplex ERR2221243
Subsystem of AGORA2 Bacillus simplex ERR2221243, a genome-scale metabolic model of Bacillus simplex ERR2221243, version 2.01. It holds 5 reactions and 13 genes.

1. (5-Glutamyl)-peptide:amino-acid 5-glutamyltransferase, EC 2.3.2.2
   L-3-Cyanoalanine + L-glutamate + H+ ⇌ gamma-Glutamyl-beta-cyanoalanine + H2O  (cytosol)
   Genes: ERR2221243.contigs.RAST.CDS.4147 or ERR2221243.contigs.RAST.CDS.1988 or ERR2221243.contigs.RAST.CDS.5245 or ERR2221243.contigs.RAST.CDS.3238

2. (5-Glutamyl)-peptide:amino-acid 5-glutamyltransferase, EC 2.3.2.2
   L-3-Cyanoalanine + L-glutamate + 2 H+ → gamma-Glutamyl-3-aminopropiononitrile + CO2 + H2O  (cytosol)
   Genes: ERR2221243.contigs.RAST.CDS.3238 or ERR2221243.contigs.RAST.CDS.5245 or ERR2221243.contigs.RAST.CDS.1988 or ERR2221243.contigs.RAST.CDS.4147

3. Alanyl Aminopeptidase (Cys-Gly), EC 3.4.11.1, 3.4.11.2, 3.4.11.23, 3.4.13.-, 3.4.13.18
   L-cysteinylglycine + H2O → L-cysteine + Glycine  (cytosol)
   Genes: (ERR2221243.contigs.RAST.CDS.5758 or ERR2221243.contigs.RAST.CDS.6097 or ERR2221243.contigs.RAST.CDS.583) or ERR2221243.contigs.RAST.CDS.3706 or ERR2221243.contigs.RAST.CDS.4725 or ERR2221243.contigs.RAST.CDS.1783 or (ERR2221243.contigs.RAST.CDS.2086 or ERR2221243.contigs.RAST.CDS.4154)

4. Gamma-glutamyltransferase, EC 2.3.2.2
   L-cysteinylglycine + L-glutamate → Reduced glutathione + H2O  (cytosol)
   Genes: ERR2221243.contigs.RAST.CDS.1988 or ERR2221243.contigs.RAST.CDS.4147 or ERR2221243.contigs.RAST.CDS.3238 or ERR2221243.contigs.RAST.CDS.5245

5. Glutathione Peroxidase, EC 1.11.1.9
   2 Reduced glutathione + Hydrogen peroxide → Oxidized glutathione + 2 H2O  (cytosol)
   Genes: ERR2221243.contigs.RAST.CDS.5237